Glycerol fermentation in Amniculicola lignicola CBS 123094

Class: Polyol metabolism. Proteins placed by automatic annotation (unreviewed entries).

Sub-pathway: glycerone phosphate from glycerol (oxidative route)
Step 2 of 2: glycerone kinase (EC 2.7.1.29); triokinase (EC 2.7.1.28). Genes: P154DRAFT_581322 (A0A6A5W6Y8), P154DRAFT_551345 (A0A6A5WV37)
  dihydroxyacetone + ATP = dihydroxyacetone phosphate + ADP + H(+) [RHEA:15773]
  D-glyceraldehyde + ATP = D-glyceraldehyde 3-phosphate + ADP + H(+) [RHEA:13941]
